EMBL GEMs Xanthomonas citri pv vignicola CFBP7111: Aromatic Compound degradation
Organism: Xanthomonas citri pv vignicola CFBP7111
4 reactions and 2 genes.
The model file names no subsystems; reactions are grouped by the subsystem or pathway that their identifiers have in BiGG, VMH, KEGG or MetaCyc, so a group may be only a fragment of its pathway.

- Coenzyme A + 4 H+ + O-Succinylbenzoyl-CoA <=> Succinyl-CoA + Benzoyl-CoA in the cytosol. Benzoylsuccinyl-CoA thiolase, no gene assigned.
- 4 H+ + Succinyl-CoA + Benzoate <=> Succinate + Benzoyl-CoA in the cytosol. Succinyl:benzoate CoA transferase, encoded by WP_003488532.1.
- 4-Hydroxybenzoate + Succinyl-CoA <=> Succinate + 4 hydroxybenoyl CoA in the cytosol. Succinyl:4-hydroxybenzoate CoA transferase, encoded by WP_003488532.1.
- H2O + Nicotinamide adenine dinucleotide + Benzaldehyde => 2 H+ + Nicotinamide adenine dinucleotide - reduced + Benzoate in the cytosol. Benzaldehyde dehydrogenase (EC 1.2.1.29), encoded by WP_089113302.1.

Genes: WP_089113302.1, WP_003488532.1